L-isoleucine biosynthesis in Parabacteroides distasonis ATCC 8503

Class: Amino-acid biosynthesis. Proteins placed by automatic annotation (unreviewed entries).

Sub-pathway: L-isoleucine from 2-oxobutanoate
Step 1 of 4: acetolactate synthase (EC 2.2.1.6). Genes: BDI_2071 (A6LDN8), BDI_2072 (A6LDN9)
  2 pyruvate + H(+) = (2S)-2-acetolactate + CO2 [RHEA:25249]
Step 4 of 4: branched-chain-amino-acid transaminase (EC 2.6.1.42). Genes: BDI_1775 (A6LCV6)
  L-valine + 2-oxoglutarate = 3-methyl-2-oxobutanoate + L-glutamate [RHEA:24813]
  L-isoleucine + 2-oxoglutarate = (S)-3-methyl-2-oxopentanoate + L-glutamate [RHEA:24801]
  L-leucine + 2-oxoglutarate = 4-methyl-2-oxopentanoate + L-glutamate [RHEA:18321]

Not placed at a step:
Other members. Genes: BDI_2069 (A6LDN6)
